Organism: Caballeronia insecticola. Proteins placed by automatic annotation (unreviewed entries).

Sub-pathway: IMP from 5-formamido-1-(5-phospho-D-ribosyl)imidazole-4-carboxamide
Step 1 of 1: IMP cyclohydrolase (EC 3.5.4.10); phosphoribosylaminoimidazolecarboxamide formyltransferase (EC 2.1.2.3). Genes: purH (BRPE64_ACDS03450, R4WF81)
  IMP + H2O = 5-formamido-1-(5-phospho-D-ribosyl)imidazole-4-carboxamide [RHEA:18445]
  (6R)-10-formyltetrahydrofolate + 5-amino-1-(5-phospho-beta-D-ribosyl)imidazole-4-carboxamide = 5-formamido-1-(5-phospho-D-ribosyl)imidazole-4-carboxamide + (6S)-5,6,7,8-tetrahydrofolate [RHEA:22192]

Sub-pathway: N(1)-(5-phospho-D-ribosyl)glycinamide from 5-phospho-alpha-D-ribose 1-diphosphate
Step 1 of 2: amidophosphoribosyltransferase (EC 2.4.2.14). Genes: purF (BRPE64_BCDS12730, R4WN18)
  5-phospho-beta-D-ribosylamine + L-glutamate + diphosphate = 5-phospho-alpha-D-ribose 1-diphosphate + L-glutamine + H2O [RHEA:14905]
Step 2 of 2: phosphoribosylamine--glycine ligase (EC 6.3.4.13). Genes: purD (BRPE64_ACDS09370, R4WUU2)
  5-phospho-beta-D-ribosylamine + glycine + ATP = N(1)-(5-phospho-beta-D-ribosyl)glycinamide + ADP + phosphate + H(+) [RHEA:17453]

Sub-pathway: N(2)-formyl-N(1)-(5-phospho-D-ribosyl)glycinamide from N(1)-(5-phospho-D-ribosyl)glycinamide (10-formyl THF route)
Step 1 of 1: phosphoribosylglycinamide formyltransferase 1 (EC 2.1.2.2). Genes: purN (BRPE64_ACDS05810, R4WN96)
  N(1)-(5-phospho-beta-D-ribosyl)glycinamide + (6R)-10-formyltetrahydrofolate = N(2)-formyl-N(1)-(5-phospho-beta-D-ribosyl)glycinamide + (6S)-5,6,7,8-tetrahydrofolate + H(+) [RHEA:15053]

Sub-pathway: N(2)-formyl-N(1)-(5-phospho-D-ribosyl)glycinamide from N(1)-(5-phospho-D-ribosyl)glycinamide (formate route)
Step 1 of 1: phosphoribosylglycinamide formyltransferase 2 (EC 6.3.1.21). Genes: purT (BRPE64_ACDS09180, R4WXE4)
  N(1)-(5-phospho-beta-D-ribosyl)glycinamide + formate + ATP = N(2)-formyl-N(1)-(5-phospho-beta-D-ribosyl)glycinamide + ADP + phosphate + H(+) [RHEA:24829]

Sub-pathway: 5-amino-1-(5-phospho-D-ribosyl)imidazole from N(2)-formyl-N(1)-(5-phospho-D-ribosyl)glycinamide
Step 1 of 2: phosphoribosylformylglycinamidine synthase (EC 6.3.5.3). Genes: purL (BRPE64_ACDS13730, R4WY78)
  N(2)-formyl-N(1)-(5-phospho-beta-D-ribosyl)glycinamide + L-glutamine + ATP + H2O = 2-formamido-N(1)-(5-O-phospho-beta-D-ribosyl)acetamidine + L-glutamate + ADP + phosphate + H(+) [RHEA:17129]
Step 2 of 2: phosphoribosylformylglycinamidine cyclo-ligase (EC 6.3.3.1). Genes: purM (BRPE64_ACDS04500, R4WFE9)
  2-formamido-N(1)-(5-O-phospho-beta-D-ribosyl)acetamidine + ATP = 5-amino-1-(5-phospho-beta-D-ribosyl)imidazole + ADP + phosphate + H(+) [RHEA:23032]

Sub-pathway: 5-amino-1-(5-phospho-D-ribosyl)imidazole-4-carboxylate from 5-amino-1-(5-phospho-D-ribosyl)imidazole (N5-CAIR route)
Step 1 of 2: 5-(carboxyamino)imidazole ribonucleotide synthase (EC 6.3.4.18). Genes: purK (BRPE64_ACDS04960, R4WN28)
  5-amino-1-(5-phospho-beta-D-ribosyl)imidazole + hydrogencarbonate + ATP = 5-carboxyamino-1-(5-phospho-D-ribosyl)imidazole + ADP + phosphate + 2 H(+) [RHEA:19317]
Step 2 of 2: 5-(carboxyamino)imidazole ribonucleotide mutase (EC 5.4.99.18). Genes: purE (BRPE64_ACDS04950, R4WFJ2)
  5-carboxyamino-1-(5-phospho-D-ribosyl)imidazole + H(+) = 5-amino-1-(5-phospho-D-ribosyl)imidazole-4-carboxylate [RHEA:13193]

Sub-pathway: 5-amino-1-(5-phospho-D-ribosyl)imidazole-4-carboxamide from 5-amino-1-(5-phospho-D-ribosyl)imidazole-4-carboxylate
Step 1 of 2: phosphoribosylaminoimidazolesuccinocarboxamide synthase (EC 6.3.2.6). Genes: purC (BRPE64_ACDS04940, R4WFA4)
  5-amino-1-(5-phospho-D-ribosyl)imidazole-4-carboxylate + L-aspartate + ATP = (2S)-2-[5-amino-1-(5-phospho-beta-D-ribosyl)imidazole-4-carboxamido]succinate + ADP + phosphate + 2 H(+) [RHEA:22628]
Step 2 of 2: adenylosuccinate lyase (EC 4.3.2.2). Genes: purB (BRPE64_ACDS23100, R4WIF4)
  N(6)-(1,2-dicarboxyethyl)-AMP = fumarate + AMP [RHEA:16853]
  (2S)-2-[5-amino-1-(5-phospho-beta-D-ribosyl)imidazole-4-carboxamido]succinate = 5-amino-1-(5-phospho-beta-D-ribosyl)imidazole-4-carboxamide + fumarate [RHEA:23920]

Sub-pathway: formate from 10-formyl-5,6,7,8-tetrahydrofolate
Step 1 of 1: formyltetrahydrofolate deformylase (EC 3.5.1.10). Genes: purU (BRPE64_ACDS02640, R4WEV5), purU (BRPE64_BCDS13700, R4X1A8)
  (6R)-10-formyltetrahydrofolate + H2O = (6S)-5,6,7,8-tetrahydrofolate + formate + H(+) [RHEA:19833]

Pathway: IMP biosynthesis via de novo pathway (purine metabolism) in Caballeronia insecticola.
